A KEGG organism pathway
Organism: Phaeoacremonium minimum (Eukaryotes > Fungi > Ascomycetes > Sordariomycetes)
Genes are placed on KEGG's reference pathway by orthology. The organism may not use every step.

Reaction sequence 1 (genes listed for only part of it):
1) L-Glutamate => L-Glutamyl-tRNA(Glu). tRNA(Glu) + L-Glutamate + ATP <=> L-Glutamyl-tRNA(Glu) + Diphosphate + AMP (R05578, EC 6.1.1.17). Catalysed by glutamyl-tRNA synthetase: UCRPA7_4277.
2) L-Glutamyl-tRNA(Glu) => (S)-4-Amino-5-oxopentanoate. Reaction R04109. No gene is listed for this step.
3) (S)-4-Amino-5-oxopentanoate => 5-Aminolevulinate. 5-Aminolevulinate <=> (S)-4-Amino-5-oxopentanoate (R02272, EC 5.4.3.8). Catalysed by glutamate-1-semialdehyde 2,1-aminomutase: UCRPA7_3485, UCRPA7_7017, UCRPA7_7156, UCRPA7_8778.
4) 5-Aminolevulinate => Porphobilinogen. 2 5-Aminolevulinate <=> Porphobilinogen + 2 H2O (R00036, EC 4.2.1.24). Catalysed by porphobilinogen synthase: UCRPA7_947.
5) Porphobilinogen => Hydroxymethylbilane. 4 Porphobilinogen + H2O <=> Hydroxymethylbilane + 4 Ammonia (R00084, EC 2.5.1.61). Catalysed by hydroxymethylbilane synthase: UCRPA7_6980.
6) Hydroxymethylbilane => Uroporphyrinogen III. Reaction R03165. No gene is listed for this step.
7) Uroporphyrinogen III => Coproporphyrinogen III. Uroporphyrinogen III <=> Coproporphyrinogen III + 4 CO2 (R03197, EC 4.1.1.37). Catalysed by uroporphyrinogen decarboxylase: UCRPA7_3949.
8) Coproporphyrinogen III => Protoporphyrinogen IX. Coproporphyrinogen III + Oxygen <=> Protoporphyrinogen IX + 2 CO2 + 2 H2O (R03220, EC 1.3.3.3). Catalysed by coproporphyrinogen III oxidase: UCRPA7_4086.
9) Protoporphyrinogen IX => Protoporphyrin. Protoporphyrinogen IX + 3 Oxygen <=> Protoporphyrin + 3 Hydrogen peroxide (R03222, EC 1.3.3.4). Catalysed by protoporphyrinogen/coproporphyrinogen III oxidase: UCRPA7_6513.
10) Protoporphyrin => Heme. Protoporphyrin + Fe2+ <=> Heme + 2 H+ (R00310, EC 4.98.1.1). Catalysed by protoporphyrin/coproporphyrin ferrochelatase: UCRPA7_470.

Reaction sequence 2 (genes listed for only part of it):
1) L-Glutamyl-tRNA(Glu) => (S)-4-Amino-5-oxopentanoate. Reaction R04109. No gene is listed for this step.
2) (S)-4-Amino-5-oxopentanoate => 5-Aminolevulinate. Reaction R02272 (UCRPA7_3485, UCRPA7_7017, UCRPA7_7156, UCRPA7_8778), as in step 3 of reaction sequence 1.
3) 5-Aminolevulinate => Porphobilinogen. Reaction R00036 (UCRPA7_947), as in step 4 of reaction sequence 1.
4) Porphobilinogen => Hydroxymethylbilane. Reaction R00084 (UCRPA7_6980), as in step 5 of reaction sequence 1.
5) Hydroxymethylbilane => Uroporphyrinogen III. Reaction R03165. No gene is listed for this step.
6) Uroporphyrinogen III => Precorrin 2. 2 S-Adenosyl-L-methionine + Uroporphyrinogen III <=> 2 S-Adenosyl-L-homocysteine + Precorrin 2 (R03194, EC 2.1.1.107). Catalysed by uroporphyrin-III C-methyltransferase: UCRPA7_2873.
7) Precorrin 2 => Sirohydrochlorin. Precorrin 2 + NAD+ <=> Sirohydrochlorin + NADH + H+ (R03947, EC 1.3.1.76). Catalysed by precorrin-2 dehydrogenase / sirohydrochlorin ferrochelatase: UCRPA7_5070.
8) Sirohydrochlorin => Siroheme. Siroheme + 2 H+ <=> Fe2+ + Sirohydrochlorin (R02864, EC 4.99.1.4). Catalysed by precorrin-2 dehydrogenase / sirohydrochlorin ferrochelatase: UCRPA7_5070.

Reaction sequence 3 (genes listed for only part of it):
1) L-Glutamyl-tRNA(Glu) => (S)-4-Amino-5-oxopentanoate. Reaction R04109. No gene is listed for this step.
2) (S)-4-Amino-5-oxopentanoate => 5-Aminolevulinate. Reaction R02272 (UCRPA7_3485, UCRPA7_7017, UCRPA7_7156, UCRPA7_8778), as in step 3 of reaction sequence 1.
3) 5-Aminolevulinate => Porphobilinogen. Reaction R00036 (UCRPA7_947), as in step 4 of reaction sequence 1.
4) Porphobilinogen => Hydroxymethylbilane. Reaction R00084 (UCRPA7_6980), as in step 5 of reaction sequence 1.
5) Hydroxymethylbilane => Uroporphyrinogen III. Reaction R03165. No gene is listed for this step.
6) Uroporphyrinogen III => Coproporphyrinogen III. Reaction R03197 (UCRPA7_3949), as in step 7 of reaction sequence 1.
7) Coproporphyrinogen III => Coproporphyrin III. Coproporphyrinogen III + 3 Oxygen <=> Coproporphyrin III + 3 Hydrogen peroxide (R04178, EC 1.3.3.15). Catalysed by protoporphyrinogen/coproporphyrinogen III oxidase: UCRPA7_6513.
8) Coproporphyrin III => Fe-coproporphyrin III. Fe-coproporphyrin III + 2 H+ <=> Coproporphyrin III + Fe2+ (R11329, EC 4.99.1.9). Catalysed by protoporphyrin/coproporphyrin ferrochelatase: UCRPA7_470.
9) Fe-coproporphyrin III => Heme. Reaction R11522. No gene is listed for this step.

Further reactions:
* Glycine => 5-Aminolevulinate. Succinyl-CoA + Glycine <=> 5-Aminolevulinate + CoA + CO2 (R00830, EC 2.3.1.37). Catalysed by 5-aminolevulinate synthase: UCRPA7_1659.
* Uroporphyrinogen I => Coproporphyrinogen I. Uroporphyrinogen I <=> Coproporphyrinogen I + 4 CO2 (R04972, EC 4.1.1.37). Catalysed by uroporphyrinogen decarboxylase: UCRPA7_3949.
* Fe2+ => Fe3+. Oxygen + 4 Fe2+ + 4 H+ <=> 4 Fe3+ + 2 H2O (R00078, EC 1.16.3.1). Catalysed by frataxin: UCRPA7_7504.
* Heme => Cytochrome c. Cytochrome c <=> Apocytochrome c + Heme (R02480, EC 4.4.1.17). Catalysed by cytochrome c heme-lyase: UCRPA7_6766, UCRPA7_8817.
* Heme => Heme O. Heme + H2O + trans,trans-Farnesyl diphosphate <=> Heme O + Diphosphate (R07411, EC 2.5.1.141). Catalysed by heme o synthase: UCRPA7_2146, UCRPA7_3498.
* Heme O => Heme A. Heme O + H2O + 2 Acceptor <=> Heme A + 2 Reduced acceptor (R07412, EC 1.17.99.9). Catalysed by heme a synthase: UCRPA7_4609.

Compounds on the reference map, across all species:
L-Glutamate; Heme; Glycine; L-Threonine; Cobamide coenzyme; 5-Aminolevulinate; Bilirubin; Biliverdin; Cytochrome c; Cob(II)alamin; Siroheme; Cob(I)alamin; Porphobilinogen; Aquacob(III)alamin; Hydroxymethylbilane; Uroporphyrinogen III; Protoporphyrinogen IX; Hemoglobin; Chlorophyllide; Protoporphyrin; Precorrin 2; Uroporphyrin III; 4,5-Dioxopentanoate; Cyanocobalamin; Protochlorophyllide; L-Glutamyl-tRNA(Glu); Transferrin[Fe(II)]2; Dimethylbenzimidazole; Transferrin[Fe(III)]2; (R)-1-Aminopropan-2-ol; Coproporphyrinogen III; Aminoimidazole ribotide; Magnesium protoporphyrin; (S)-4-Amino-5-oxopentanoate; D-1-Aminopropan-2-ol O-phosphate; Magnesium protoporphyrin monomethyl ester; N1-(5-Phospho-alpha-D-ribosyl)-5,6-dimethylbenzimidazole; Chlorophyll a; Chlorophyll b; Uroporphyrinogen I; Uroporphyrin I; Coproporphyrinogen I; Coproporphyrin I; Coproporphyrin III; Precorrin 3A; Cobyrinate; Cobinamide; alpha-Ribazole; Coenzyme F430; Sirohydrochlorin; Apoferritin; Apotransferrin; Oxyhemoglobin; Myoglobin; Cytochrome a; Catalase; Peroxidase; (3Z)-Phycocyanobilin; Bilirubin beta-diglucuronide; L-Urobilinogen; I-Urobilinogen; D-Urobilinogen; L-Urobilin; Urobilin; D-Urobilin; Pheophytin a; Bacteriopheophytin; (3Z)-Phycoerythrobilin; (3Z)-Phytochromobilin; Precorrin 6Y; Precorrin 6X; Hydrogenobyrinate; Precorrin 3B; Precorrin 4; Precorrin 8X; Precorrin 5; Hydrogenobyrinate a,c diamide; Cob(II)yrinate a,c diamide; Cob(I)yrinate a,c diamide; Adenosyl cobyrinate a,c diamide; Adenosyl cobyrinate hexaamide; Adenosyl cobinamide; Adenosyl cobinamide phosphate; Adenosine-GDP-cobinamide; Bacteriochlorophyll a; Bacteriochlorophyll b; Cobalt-sirohydrochlorin; Cobalt-precorrin 4; Cobalt-precorrin 6; Cobalt-dihydro-precorrin 6; Cobalt-precorrin 8; 15,16-Dihydrobiliverdin; 13(1)-Hydroxy-magnesium-protoporphyrin IX 13-monomethyl ester; 13(1)-Oxo-magnesium-protoporphyrin IX 13-monomethyl ester; Divinylprotochlorophyllide; Divinyl chlorophyllide a; Divinylchlorophyll a; Zn-Bacteriochlorophyll a; L-Threonine O-3-phosphate; Fe2+; Fe3+; Heme A; Heme O; Cobalt-precorrin 5A; Cobalt-precorrin 5B; Cobalt-precorrin 7; 7(1)-Hydroxychlorophyllide a; Chlorophyllide b; Cobalt-factor III; Pheophorbide a; Red chlorophyll catabolite; Pyropheophorbide a; Primary fluorescent chlorophyll catabolite; 7(1)-Hydroxychlorophyll a; 3-Vinylbacteriochlorophyllide a; 3-Hydroxyethylbacteriochlorophyllide a; 3-Hydroxyethylchlorophyllide a; Bacteriochlorophyllide a; Bacteriochlorophyllide b; 8-Ethyl-12-methyl-3-vinylbacteriochlorophyllide d; Bacteriochlorophyllide d; Bacteriochlorophyllide c; Bacteriochlorophyll d; Bacteriochlorophyll c; Ferritin; 5-Oxo-delta-bilirubin; Geranylgeranyl bacteriochlorophyllide a; Fe-coproporphyrin III; 8,12-Diethyl-3-vinylbacteriochlorophyllide d; 12-Ethyl-8-propyl-3-vinylbacteriochlorophyllide d; 12-Ethyl-8-isobutyl-3-vinylbacteriochlorophyllide d; 8-Ethyl-12-methylbacteriochlorophyllide d; 8,12-Diethylbacteriochlorophyllide d; 12-Ethyl-8-propylbacteriochlorophyllide d; 12-Ethyl-8-isobutylbacteriochlorophyllide d; Geranylgeranyl bacteriochlorophyllide b; Nickel-sirohydrochlorin; Nickel-sirohydrochlorin a,c-diamide; 15,17(3)-Seco-F430-17(3)-acid; Bacteriochlorophyllide e; Biliverdin-IX-delta; Biliverdin-IX-beta; 5-Hydroxybenzimidazole; 12,18-Didecarboxysiroheme; Dihydro-heme d1; Heme d1; 5-Methoxybenzimidazole; 5-Methoxy-6-methylbenzimidazole

Name of this pathway: Porphyrin metabolism - Phaeoacremonium minimum
KEGG pathway tmn00860
Class: Metabolism > Metabolism of cofactors and vitamins

Porphyrins are a group of chemical compounds with the backbone ring structure consisting of four linked pyrrole units. Metal complexes of porphyrins, as well as those of corrinoids with the one-carbon shorter ring structure, play important biological roles. They include iron-containing heme, magnesium-containing chlorophyll, nickel-containing coenzyme F430 and cobalt-containing cobamide (such as vitamin B12 coenzyme) as shown in this map.

Related pathways:
* Purine metabolism; Alanine, aspartate and glutamate metabolism; Glycine, serine and threonine metabolism; Riboflavin metabolism
